A KEGG organism pathway
Organism: Streptomyces coelicolor (Prokaryotes > Bacteria > Actinomycetota > Streptomyces)
The steps and any description are KEGG's general ones. This genome's genes are matched to them by orthology.

[Reactions]
  (6Z,9Z,12Z,15Z,18Z,21Z)-Tetracosahexaenoyl-CoA => (2E,6Z,9Z,12Z,15Z,18Z,21Z)-Tetracosaheptaenoyl-CoA. (6Z,9Z,12Z,15Z,18Z,21Z)-Tetracosahexaenoyl-CoA + Oxygen <=> (2E,6Z,9Z,12Z,15Z,18Z,21Z)-Tetracosaheptaenoyl-CoA + Hydrogen peroxide (R07934, EC 1.3.3.6). Catalysed by acyl-CoA oxidase: SCE29.16c (SCO3247).
  (6Z,9Z,12Z,15Z,18Z)-Tetracosapentaenoyl-CoA => (2E,6Z,9Z,12Z,15Z,18Z)-Tetracosahexaenoyl-CoA. (6Z,9Z,12Z,15Z,18Z)-Tetracosapentaenoyl-CoA + Oxygen <=> (2E,6Z,9Z,12Z,15Z,18Z)-Tetracosahexaenoyl-CoA + Hydrogen peroxide (R07950, EC 1.3.3.6). Catalysed by acyl-CoA oxidase: SCE29.16c.
  Palmitoyl-CoA => Hexadecanoic acid. Palmitoyl-CoA + H2O <=> CoA + Hexadecanoic acid (R01274, EC 3.1.2.20). Catalysed by acyl-CoA thioesterase II: SCG8A.07 (SCO1153), tesB2 (SCO2773).
  Octadecanoyl-[acyl-carrier protein] => Oleoyl-[acyl-carrier protein]. Octadecanoyl-[acyl-carrier protein] + 2 Reduced ferredoxin + Oxygen + 2 H+ <=> Oleoyl-[acyl-carrier protein] + 2 Oxidized ferredoxin + 2 H2O (R03370, EC 1.14.19.2). Catalysed by acyl-[acyl-carrier protein] desaturase: SC4C6.27c (SCO6717).
  Stearoyl-CoA => Oleoyl-CoA. Stearoyl-CoA + 2 Ferrocytochrome b5 + Oxygen + 2 H+ <=> Oleoyl-CoA + 2 Ferricytochrome b5 + 2 H2O (R02222, EC 1.14.19.1). Catalysed by stearoyl-CoA desaturase (Delta-9 desaturase): SCE66.07 (SCO3128).
  Palmitoyl-CoA => Palmitoleoyl-CoA. Palmitoyl-CoA + 2 Ferrocytochrome b5 + Oxygen + 2 H+ <=> Palmitoleoyl-CoA + 2 Ferricytochrome b5 + 2 H2O (R12173, EC 1.14.19.1). Catalysed by stearoyl-CoA desaturase (Delta-9 desaturase): SCE66.07.

This pathway is Biosynthesis of unsaturated fatty acids - Streptomyces coelicolor.
KEGG pathway sco01040
Class: Metabolism > Lipid metabolism
